# spermatogenic failure 59

Organism: Mus musculus
Source: Rat Genome Database disease ontology annotations
Evidence codes: ISO sequence orthology

A spermatogenic failure that is characterized by male infertility due to nonobstructive azoospermia that has material basis in homozygous or compound heterozygous mutation in the TERB2 gene on chromosome 15q21.1.

Genes annotated directly (1):
- Terb2 (telomere repeat binding bouquet formation protein 2): ISO from ClinVar; ISO from OMIM

Identifier: DOID:0112357
Synonyms: SPGF59
Parent terms: is a autosomal recessive disease; is a spermatogenic failure; is a azoospermia
